LPS core biosynthesis in Luteibacter rhizovicinus DSM 16549

Class: Bacterial outer membrane biogenesis. Proteins placed by automatic annotation (unreviewed entries).

Member: lipid IVA 3-deoxy-D-manno-octulosonic acid transferase (EC 2.4.99.12). Genes: BJI69_09950 (A0A1L3EZJ7)
  lipid IVA (E. coli) + CMP-3-deoxy-beta-D-manno-octulosonate = alpha-Kdo-(2->6)-lipid IVA (E. coli) + CMP + H(+) [RHEA:28066]
Member: 3-deoxy-D-manno-octulosonic acid kinase (EC 2.7.1.166). Genes: kdkA (BJI69_21545, A0A0G9H7V1)
  an alpha-Kdo-(2->6)-lipid IVA + ATP = a 4-O-phospho-alpha-Kdo-(2->6)-lipid IVA + ADP + H(+) [RHEA:74271]
